Pathway: Pentose phosphate pathway - Kangiella koreensis
KEGG pathway kko00030
Organism: Kangiella koreensis (Prokaryotes > Bacteria > other Gammaproteobacteria > Kangiella)
Projected from a reference pathway through KEGG orthologs, so not all of it need apply to this organism.
Class: Metabolism > Carbohydrate metabolism

[Pentose phosphate pathway, non-oxidative phase, fructose-6P => ribose-5P (module M00007, partly present)]
Step 1: D-Fructose 6-phosphate + D-Glyceraldehyde 3-phosphate <=> D-Erythrose 4-phosphate + D-Xylulose 5-phosphate (R01067, EC 2.2.1.1). Catalysed by transketolase: Kkor_2483.
Step 2: D-Erythrose 4-phosphate + D-Fructose 6-phosphate <=> Sedoheptulose 7-phosphate + D-Glyceraldehyde 3-phosphate. Reaction R08575. No gene is listed for this step.
Step 3: Sedoheptulose 7-phosphate + D-Glyceraldehyde 3-phosphate <=> D-Ribose 5-phosphate + D-Xylulose 5-phosphate (R01641, EC 2.2.1.1). Catalysed by transketolase: Kkor_2483.
Step 4: D-Xylulose 5-phosphate <=> D-Ribulose 5-phosphate. D-Ribulose 5-phosphate <=> D-Xylulose 5-phosphate (R01529, EC 5.1.3.1). Catalysed by ribulose-phosphate 3-epimerase: Kkor_0151.
Step 5: D-Ribulose 5-phosphate <=> D-Ribose 5-phosphate. D-Ribose 5-phosphate <=> D-Ribulose 5-phosphate (R01056, EC 5.3.1.6). Catalysed by ribose 5-phosphate isomerase A: Kkor_2473.

[Formaldehyde assimilation, ribulose monophosphate pathway (module M00345, partly present)]
Step 1: D-Ribulose 5-phosphate + Formaldehyde <=> D-arabino-Hex-3-ulose 6-phosphate. Reaction R05338. No gene is listed for this step.
Step 2: D-arabino-Hex-3-ulose 6-phosphate <=> D-Fructose 6-phosphate. Reaction R05339. No gene is listed for this step.
Step 3: D-Fructose 6-phosphate => D-Fructose 1,6-bisphosphate. ATP + D-Fructose 6-phosphate <=> ADP + D-Fructose 1,6-bisphosphate (R00756, EC 2.7.1.11). Catalysed by ATP-dependent phosphofructokinase / diphosphate-dependent phosphofructokinase: Kkor_0601.
Step 4: D-Fructose 1,6-bisphosphate <=> D-Glyceraldehyde 3-phosphate. D-Fructose 1,6-bisphosphate <=> Glycerone phosphate + D-Glyceraldehyde 3-phosphate (R01068, EC 4.1.2.13). Catalysed by fructose-bisphosphate aldolase, class II: Kkor_2480.

[Further reactions]
* D-Ribose 5-phosphate <=> 5-Phospho-alpha-D-ribose 1-diphosphate. ATP + D-Ribose 5-phosphate <=> AMP + 5-Phospho-alpha-D-ribose 1-diphosphate (R01049, EC 2.7.6.1). Catalysed by ribose-phosphate pyrophosphokinase: Kkor_0626, Kkor_1311, Kkor_1365.
* D-Fructose 6-phosphate <=> D-Fructose 1,6-bisphosphate. Diphosphate + D-Fructose 6-phosphate <=> Orthophosphate + D-Fructose 1,6-bisphosphate (R00764, EC 2.7.1.90). Catalysed by ATP-dependent phosphofructokinase / diphosphate-dependent phosphofructokinase: Kkor_0601.
* alpha-D-Ribose 1-phosphate <=> D-Ribose 5-phosphate (R01057, EC 5.4.2.2). Catalysed by phosphomannomutase / phosphoglucomutase: Kkor_2220.

[Modules complete in this genome]
* PRPP biosynthesis, ribose-5P => PRPP (M00005)
